# Biosynthesis of various plant secondary metabolites - Salinimonas sediminis
KEGG pathway salm00999
Organism: Salinimonas sediminis (Prokaryotes > Bacteria > other Gammaproteobacteria > Salinimonas)
Projected from a reference pathway through KEGG orthologs, so not all of it need apply to this organism.
Class: Metabolism > Biosynthesis of other secondary metabolites

Reactions:
  L-Methionine => S-Adenosyl-L-methionine. Orthophosphate + Diphosphate + S-Adenosyl-L-methionine <=> ATP + L-Methionine + H2O (R00177, EC 2.5.1.6). Catalysed by S-adenosylmethionine synthetase: metK (D0Y50_03465).
  cis-beta-D-Glucosyl-2-hydroxycinnamate => cis-2-Hydroxycinnamate. cis-beta-D-Glucosyl-2-hydroxycinnamate + H2O <=> cis-2-Hydroxycinnamate + D-Glucose (R04998, EC 3.2.1.21). Catalysed by beta-glucosidase: D0Y50_18220, D0Y50_18625.
